L-methionine biosynthesis via salvage pathway in Oryza glaberrima

Class: Amino-acid biosynthesis. Proteins placed by automatic annotation (unreviewed entries).

Sub-pathway: L-methionine from S-methyl-5-thio-alpha-D-ribose 1-phosphate
Step 3 of 6: acireductone synthase (EC 3.1.3.77); methylthioribulose 1-phosphate dehydratase (EC 4.2.1.109). Genes: LOC127754987 (I1R074)
  5-methylsulfanyl-2,3-dioxopentyl phosphate + H2O = 1,2-dihydroxy-5-(methylsulfanyl)pent-1-en-3-one + phosphate [RHEA:21700]
  5-(methylsulfanyl)-D-ribulose 1-phosphate = 5-methylsulfanyl-2,3-dioxopentyl phosphate + H2O [RHEA:15549]
Step 5 of 6: acireductone dioxygenase (Ni(2+)-requiring) (EC 1.13.11.53); acireductone dioxygenase (Fe(2+)-requiring) (EC 1.13.11.54). Genes: LOC127766641 (I1P7U3)
  1,2-dihydroxy-5-(methylsulfanyl)pent-1-en-3-one + O2 = 3-(methylsulfanyl)propanoate + CO + formate + 2 H(+) [RHEA:14161]
  1,2-dihydroxy-5-(methylsulfanyl)pent-1-en-3-one + O2 = 4-methylsulfanyl-2-oxobutanoate + formate + 2 H(+) [RHEA:24504]
Step 5 of 6: acireductone dioxygenase (Fe(2+)-requiring) (EC 1.13.11.54); acireductone dioxygenase (Ni(2+)-requiring) (EC 1.13.11.53). Genes: ORGLA10G0088200 (I1QUJ9), LOC127785625 (I1QUK0)
  1,2-dihydroxy-5-(methylsulfanyl)pent-1-en-3-one + O2 = 4-methylsulfanyl-2-oxobutanoate + formate + 2 H(+) [RHEA:24504]
  1,2-dihydroxy-5-(methylsulfanyl)pent-1-en-3-one + O2 = 3-(methylsulfanyl)propanoate + CO + formate + 2 H(+) [RHEA:14161]
